EMBL GEMs Agrococcus casei LMG 22410: Glutamate metabolism
Organism: Agrococcus casei LMG 22410
4 reactions and 6 genes.
The model file names no subsystems; reactions are grouped by the subsystem or pathway that their identifiers have in BiGG, VMH, KEGG or MetaCyc, so a group may be only a fragment of its pathway.

1. Glutamine synthetase (GLNS), EC 6.3.1.2
   ATP + L-Glutamate + Ammonium -> ADP + L-Glutamine + H+ + Phosphate  (cytosol)
   Genes: glnA

2. Glutaminase (GLUN), EC 6.3.5.5
   L-Glutamine + H2O -> L-Glutamate + Ammonium  (cytosol)
   Genes: WP_086990723.1 or CZ674_RS05550

3. Glutamate dehydrogenase (NADP) (GLUDy), EC 1.4.1.4
   L-Glutamate + H2O + NADP+ <-> 2-Oxoglutarate + H+ + NADPH + Ammonium  (cytosol)
   Genes: WP_086991958.1

4. Glutamate synthase (NADPH) (GLUSy), EC 1.4.1.13
   2-Oxoglutarate + L-Glutamine + H+ + NADPH -> 2 L-Glutamate + NADP+  (cytosol)
   Genes: gltB and CZ674_RS06160